MapMan bin: Carbohydrate metabolism > sucrose metabolism > biosynthesis > cytosolic fructose-bisphosphate aldolase
Species: Ananas comosus
Database: MapMan bin assignment (PLAZA 5.0)
Identifier: 3.1.2.2
Parent bin: Carbohydrate metabolism > sucrose metabolism > biosynthesis

Genes assigned to this bin (3):
- Aco024201
- Aco025753
- LOC109726198 (fructose-bisphosphate aldolase 1, cytoplasmic-like)
